Sulfide oxidation to sulfate

Organism: Danio rerio
Source: Reactome R-DRE-1614517; GO: obsolete sulfide oxidation, using sulfide:quinone oxidoreductase (GO:0070221)

Inferred computationally, by protein orthology, from the curated human pathway; names of forms and residue numbers follow that pathway's proteins.

Part of: Degradation of cysteine and homocysteine

References, PMID: 20162368

Steps in order:

(1) Persulfide sulfur is dioxygenated
Equation: 2 sqor {L-cysteine persulfide at 201} [mitochondrial inner membrane] + 2 H2O [mitochondrial matrix] + 2 O2 [mitochondrial matrix] -> 4 H+ [mitochondrial matrix] + 2 sqor [mitochondrial inner membrane] + 2 sulfite [mitochondrial matrix]
Catalyst: ETHE1:2Zn2+ [mitochondrial matrix], sulfur dioxygenase activity (EC 1.13.11.18)
Where:
  ETHE1:2Zn2+ = complex of 2 Zn2+, ETHE1
References, PMID: 19136963
Leads to: step 2

(2) Sulfite is oxidized to sulfate
Equation: sulfite + O2 + H2O -> H2O2 + SO4(2-)
Location: mitochondrial matrix
Catalyst: holo-SUOX, sulfite oxidase activity (EC 1.8.3.1)
Where:
  SO4(2-) = sulfate
  holo-SUOX = complex of 2 MoCo (dioxyo), 2 SUOX
  MoCo (dioxyo) = molybdopterin cofactor
References, PMID: 17459792, 16475804
Leads to: step 3

(3) (S)-malate(in) + sulfate(out) = (S)-malate(out) + sulfate(in)
Equation: MAL [cytosol] + SO4(2-) [mitochondrial matrix] -> MAL [mitochondrial matrix] + SO4(2-) [cytosol]
Catalyst: slc25a10b [mitochondrial inner membrane], dicarboxylic acid transmembrane transporter activity
Where:
  MAL = (S)-malate(2-)
References, PMID: 10585886, 4441366
Follows, from another pathway: SLC25A10 mediates exchange of malate and phosphate (in Organic anion transport by SLC5/17/25 transporters); (S)-malate(in) + 2-oxoglutarate(out) => (S)-malate(out) + 2-oxoglutarate(in) (in Organic anion transport by SLC5/17/25 transporters)
Leads on, in another pathway, to: SLC25A10 mediates exchange of malate and phosphate (in Organic anion transport by SLC5/17/25 transporters); (S)-malate(in) + 2-oxoglutarate(out) => (S)-malate(out) + 2-oxoglutarate(in) (in Organic anion transport by SLC5/17/25 transporters)

Genes (4): F1QYT2, ethe1, slc25a10b, suox